L-serine biosynthesis in Pseudomonas orientalis

Class: Amino-acid biosynthesis. Proteins placed by automatic annotation (unreviewed entries).

Sub-pathway: L-serine from 3-phospho-D-glycerate
Step 1 of 3: phosphoglycerate dehydrogenase (EC 1.1.1.95); 2-oxoglutarate reductase (EC 1.1.1.399). Genes: SAMN04490197_3423 (A0A1H2G9V3)
  (2R)-3-phosphoglycerate + NAD(+) = 3-phosphooxypyruvate + NADH + H(+) [RHEA:12641]
  (R)-2-hydroxyglutarate + NAD(+) = 2-oxoglutarate + NADH + H(+) [RHEA:49612]
Step 2 of 3: phosphoserine transaminase (EC 2.6.1.52). Genes: serC (SAMN04490197_5515, A0A8B3Y783)
  O-phospho-L-serine + 2-oxoglutarate = 3-phosphooxypyruvate + L-glutamate [RHEA:14329]
  4-(phosphooxy)-L-threonine + 2-oxoglutarate = (R)-3-hydroxy-2-oxo-4-phosphooxybutanoate + L-glutamate [RHEA:16573]
Step 3 of 3: phosphoserine phosphatase (EC 3.1.3.3). Genes: SAMN04490197_4313 (A0A1H2H288)
  O-phospho-D-serine + H2O = D-serine + phosphate [RHEA:24873]
  O-phospho-L-serine + H2O = L-serine + phosphate [RHEA:21208]
